Purine nucleoside salvage in Bailinhaonella thermotolerans

Class: Purine metabolism. Proteins placed by automatic annotation (unreviewed entries).

Member: purine-nucleoside phosphorylase (EC 2.4.2.1). Genes: D5H75_10335 (A0A3A4BQ04)
  a purine D-ribonucleoside + phosphate = a purine nucleobase + alpha-D-ribose 1-phosphate [RHEA:19805]
Member: purine-nucleoside phosphorylase (EC 2.4.2.1). Genes: D5H75_09290 (A0A3A4ASP0)
  a purine 2'-deoxy-D-ribonucleoside + phosphate = a purine nucleobase + 2-deoxy-alpha-D-ribose 1-phosphate [RHEA:36431]
